Protein export - Haloplanus rallus
KEGG pathway hra03060
Organism: Haloplanus rallus (Prokaryotes > Archaea > Methanobacteriota > Haloplanus)
Genes are placed on KEGG's reference pathway by orthology. The organism may not use every step.
Class: Genetic Information Processing > Folding, sorting and degradation

## Genes
secY (EI982_16890): preprotein translocase subunit SecY [K03076]
EI982_10115: preprotein translocase subunit SecD [K03072]
EI982_10120: protein translocase subunit SecF [K03074]
EI982_13655: signal recognition particle protein [K03106; EC 3.6.5.4]
ffs (EI982_18100): signal recognition particle sRNA [K01983]
ftsY (EI982_13915): signal recognition particle-docking protein FtsY [K03110]
EI982_07605: protein translocase SEC61 complex subunit gamma [K07342]
EI982_06495: signal recognition particle protein Srp19 [K03105]
EI982_07575: arsenic-transporting ATPase [K01551; EC 7.3.2.7, 7.3.-.-]
EI982_12080: ATPase [K01551; EC 7.3.2.7, 7.3.-.-]
EI982_06790: twin-arginine translocase TatA/TatE family subunit [K03116]
EI982_12990: preprotein translocase subunit TatC [K03118]
EI982_12995: MFS transporter [K03118]
EI982_02050: signal peptidase I [K13280; EC 3.4.21.89]
EI982_08045: signal peptidase I [K13280; EC 3.4.21.89]
EI982_12525: S26 family signal peptidase [K13280; EC 3.4.21.89]
